One subsystem of AGORA2 Paeniclostridium sordellii W2922, a genome-scale metabolic model of Paeniclostridium sordellii W2922, version 2.01: 3 reactions and 1 gene.
Reactions are grouped by the subsystem they have in other AGORA2 strains.

1. a-galactosidase (melibiose), EC 3.2.1.22
   H2O + Melibiose -> D-Galactose + D-glucose  (cytoplasm)
   Genes: Paeniclostridium_sordellii_W2922__.RAST.CDS.786

2. a-galactosidase (stachyose), EC 3.2.1.22
   H2O + Stachyose <-> D-Galactose + Raffinose  (cytoplasm)
   Genes: Paeniclostridium_sordellii_W2922__.RAST.CDS.786

3. Raffinose galactohydrolase, EC 3.2.1.22
   H2O + Raffinose -> D-Galactose + Sucrose  (cytoplasm)
   Genes: Paeniclostridium_sordellii_W2922__.RAST.CDS.786

Subsystem: Plant polysaccharide degradation